Glycolysis in Jacana jacana

Class: Carbohydrate degradation. Proteins placed by automatic annotation (unreviewed entries).

Sub-pathway: D-glyceraldehyde 3-phosphate and glycerone phosphate from D-glucose
Step 1 of 4: hexokinase (EC 2.7.1.1); glucokinase (EC 2.7.1.2). Genes: Hk1_0 (JACJAC_R03411, A0A7L2YKF6)
  D-glucose + ATP = D-glucose 6-phosphate + ADP + H(+) [RHEA:17825]
  a D-hexose + ATP = a D-hexose 6-phosphate + ADP + H(+) [RHEA:22740]
Step 1 of 4: hexokinase (EC 2.7.1.1); glucokinase (EC 2.7.1.2). Genes: Hk2 (JACJAC_R04866, A0A7L2YUD0), Hk1_1 (JACJAC_R08824, A0A7L2Z1Y2)
  D-glucose + ATP = D-glucose 6-phosphate + ADP + H(+) [RHEA:17825]
  a D-hexose + ATP = a D-hexose 6-phosphate + ADP + H(+) [RHEA:22740]
  D-fructose + ATP = D-fructose 6-phosphate + ADP + H(+) [RHEA:16125]
Step 1 of 4: hexokinase (EC 2.7.1.1); glucokinase (EC 2.7.1.2); mannokinase (EC 2.7.1.7). Genes: Gck (JACJAC_R10450, A0A7L2Z2E7), Hk3 (JACJAC_R05949, A0A7L2Z3N0)
  D-glucose + ATP = D-glucose 6-phosphate + ADP + H(+) [RHEA:17825]
  a D-hexose + ATP = a D-hexose 6-phosphate + ADP + H(+) [RHEA:22740]
  D-fructose + ATP = D-fructose 6-phosphate + ADP + H(+) [RHEA:16125]
  D-mannose + ATP = D-mannose 6-phosphate + ADP + H(+) [RHEA:11028]
Step 2 of 4: glucose-6-phosphate isomerase (EC 5.3.1.9). Genes: Gpi (JACJAC_R03014, A0A7L2YJY9)
  alpha-D-glucose 6-phosphate = beta-D-fructose 6-phosphate [RHEA:11816]
Step 3 of 4: 6-phosphofructokinase (EC 2.7.1.11). Genes: Pfkm (JACJAC_R08094, A0A7L2YE86), Pfkp (JACJAC_R06492, A0A7L2YVX2), Pfkl_0 (JACJAC_R10052, A0A7L2Z8G8), Pfkl_1 (JACJAC_R10053, A0A7L2ZB01)
  beta-D-fructose 6-phosphate + ATP = beta-D-fructose 1,6-bisphosphate + ADP + H(+) [RHEA:16109]
Step 4 of 4: fructose-bisphosphate aldolase (EC 4.1.2.13). Genes: Aldoa (JACJAC_R09246, A0A7L2YQ20), Aldob (JACJAC_R08827, A0A7L2Z2F9), Aldoc (JACJAC_R07260, A0A7L2Z521)
  beta-D-fructose 1,6-bisphosphate = D-glyceraldehyde 3-phosphate + dihydroxyacetone phosphate [RHEA:14729]

Sub-pathway: D-glyceraldehyde 3-phosphate from glycerone phosphate
Step 1 of 1: triose-phosphate isomerase (EC 5.3.1.1); methylglyoxal synthase (EC 4.2.3.3). Genes: Tpi1 (JACJAC_R04316, A0A7L2YI06)
  D-glyceraldehyde 3-phosphate = dihydroxyacetone phosphate [RHEA:18585]
  dihydroxyacetone phosphate = methylglyoxal + phosphate [RHEA:17937]

Sub-pathway: pyruvate from D-glyceraldehyde 3-phosphate
Step 1 of 5: glyceraldehyde-3-phosphate dehydrogenase (phosphorylating) (EC 1.2.1.12); glyceraldehyde-3-phosphate dehydrogenase (NAD(P)(+)) (phosphorylating) (EC 1.2.1.59). Genes: Gapdh (JACJAC_R08951, A0A7L2YBJ2)
  D-glyceraldehyde 3-phosphate + phosphate + NAD(+) = (2R)-3-phospho-glyceroyl phosphate + NADH + H(+) [RHEA:10300]
  S-nitroso-L-cysteinyl-[GAPDH] + L-cysteinyl-[protein] = L-cysteinyl-[GAPDH] + S-nitroso-L-cysteinyl-[protein] [RHEA:66684]
Step 2 of 5: phosphoglycerate kinase (EC 2.7.2.3). Genes: Pgk (JACJAC_R04474, A0A7L2YI45)
  (2R)-3-phosphoglycerate + ATP = (2R)-3-phospho-glyceroyl phosphate + ADP [RHEA:14801]
Step 4 of 5: phosphopyruvate hydratase (EC 4.2.1.11). Genes: Eno4 (JACJAC_R05194, A0A7L2Y7N9), Eno1 (JACJAC_R11343, A0A7L2YBC1)
  (2R)-2-phosphoglycerate = phosphoenolpyruvate + H2O [RHEA:10164]
Step 5 of 5: pyruvate kinase (EC 2.7.1.40). Genes: Pkm (JACJAC_R07214, A0A7L2YJR7)
  pyruvate + ATP = phosphoenolpyruvate + ADP + H(+) [RHEA:18157]

Not placed at a step:
Other members. Genes: Eno2 (JACJAC_R04317, A0A7L2YQL5)
